CTP biosynthesis via de novo pathway in Azospirillum oryzae

Class: Pyrimidine metabolism. Proteins placed by automatic annotation (unreviewed entries).

Sub-pathway: UDP from UMP (UMPK route)
Step 1 of 1: UMP kinase (EC 2.7.4.22). Genes: pyrH (HUE56_18260, A0A6N1AWN2)
  UMP + ATP = UDP + ADP [RHEA:24400]

Sub-pathway: CTP from UDP
Step 2 of 2: CTP synthase (glutamine hydrolyzing) (EC 6.3.4.2). Genes: pyrG (HUE56_17670, A0A6N1AWB5)
  UTP + L-glutamine + ATP + H2O = CTP + L-glutamate + ADP + phosphate + 2 H(+) [RHEA:26426]
  L-glutamine + H2O = L-glutamate + NH4(+) [RHEA:15889]
  UTP + NH4(+) + ATP = CTP + ADP + phosphate + 2 H(+) [RHEA:16597]
